Organism: Haloferax volcanii DS2. Proteins placed by automatic annotation (unreviewed entries).

Member: diphthine synthase (EC 2.1.1.98). Genes: dph5 (HVO_0916, D4GUZ5)
  2-[(3S)-amino-3-carboxypropyl]-L-histidyl-[translation elongation factor 2] + 3 S-adenosyl-L-methionine = diphthine-[translation elongation factor 2] + 3 S-adenosyl-L-homocysteine + 3 H(+) [RHEA:36415]
Member: 2-(3-amino-3-carboxypropyl)histidine synthase (EC 2.5.1.108). Genes: dph2 (HVO_1631, D4GZ60)
  L-histidyl-[translation elongation factor 2] + S-adenosyl-L-methionine = 2-[(3S)-amino-3-carboxypropyl]-L-histidyl-[translation elongation factor 2] + S-methyl-5'-thioadenosine + H(+) [RHEA:36783]

Pathway: peptidyl-diphthamide biosynthesis (protein modification) in Haloferax volcanii DS2.
